Gut microbiome atlas model msp_1004: Biotin metabolism
Organism: unclassified Clostridiales 2 (metagenomic species pangenome msp_1004)
3 reactions.
The model file names no subsystems; reactions are grouped by the subsystem or pathway that their identifiers have in BiGG, VMH, KEGG or MetaCyc, so a group may be only a fragment of its pathway.

- PPi + Biotinyl-5-AMP -> ATP + H+ + BIOT in the cytosol. Biotin:CoA ligase (AMP-forming) (EC 6.2.1.11, 6.3.4.9, 6.3.4.10, 6.3.4.11, 6.3.4.15), no gene assigned.
- 7-8-Diaminononanoate + S-Adenosyl-4-methylthio-2-oxobutanoate -> S-Adenosyl-L-methionine + 8-Amino-7-oxononanoate in the cytosol. S-Adenosyl-L-methionine:8-amino-7-oxononanoate aminotransferase (EC 2.6.1.62), no gene assigned.
- Biotinyl-5-AMP + Apo-[carboxylase] -> AMP + Holo-[carboxylase] in the cytosol. Biotinyl-5'-AMP:apo-[carboxylase] ligase (AMP-forming) (EC 6.3.4.9, 6.3.4.10, 6.3.4.11, 6.3.4.15), no gene assigned.